Organism: Bartonella rattimassiliensis 15908. Proteins placed by automatic annotation (unreviewed entries).

Sub-pathway: 2-hydroxy-3-oxobutyl phosphate from D-ribulose 5-phosphate
Step 1 of 1: 3,4-dihydroxy-2-butanone-4-phosphate synthase (EC 4.1.99.12). Genes: ribB (MCY_00622, J1JQR8)
  D-ribulose 5-phosphate = (2S)-2-hydroxy-3-oxobutyl phosphate + formate + H(+) [RHEA:18457]

Sub-pathway: 5-amino-6-(D-ribitylamino)uracil from GTP
Step 2 of 4: diaminohydroxyphosphoribosylaminopyrimidine deaminase (EC 3.5.4.26); 5-amino-6-(5-phosphoribosylamino)uracil reductase (EC 1.1.1.193). Genes: MCY_00415 (J0QNL2)
  2,5-diamino-6-hydroxy-4-(5-phosphoribosylamino)-pyrimidine + H2O + H(+) = 5-amino-6-(5-phospho-D-ribosylamino)uracil + NH4(+) [RHEA:21868]
  5-amino-6-(5-phospho-D-ribitylamino)uracil + NADP(+) = 5-amino-6-(5-phospho-D-ribosylamino)uracil + NADPH + H(+) [RHEA:17845]

Sub-pathway: riboflavin from 2-hydroxy-3-oxobutyl phosphate and 5-amino-6-(D-ribitylamino)uracil
Step 1 of 2: 6,7-dimethyl-8-ribityllumazine synthase (EC 2.5.1.78). Genes: ribH (MCY_00413, J0QVV7)
  (2S)-2-hydroxy-3-oxobutyl phosphate + 5-amino-6-(D-ribitylamino)uracil = 6,7-dimethyl-8-(1-D-ribityl)lumazine + phosphate + 2 H2O + H(+) [RHEA:26152]

Pathway: riboflavin biosynthesis (cofactor biosynthesis) in Bartonella rattimassiliensis 15908.
